Sphingolipid metabolism in Necator americanus

Class: Lipid metabolism. Proteins placed by automatic annotation (unreviewed entries).

Member. Genes: NECAME_15872 (W2SFF9)
  N-(9Z-octadecenoyl)-sphing-4-enine + UDP-alpha-D-xylose = beta-D-xylosyl-(1<->1')-N-(9Z-octadecenoyl)-sphing-4-enine + UDP + H(+) [RHEA:70247]
  UDP-alpha-D-xylose + an N-acylsphing-4-enine = a beta-D-xylosyl-(1<->1')-N-acylsphing-4-enine + UDP + H(+) [RHEA:70243]
Other members. Genes: NECAME_09618 (W2TCM7), NECAME_18049 (W2TEN7), NECAME_08564 (W2THR4), NECAME_16352 (W2TZG6)
